A KEGG organism pathway
Organism: Flavobacterium sediminilitoris (Prokaryotes > Bacteria > Bacteroidota > Flavobacterium)
The steps and any description are KEGG's general ones. This genome's genes are matched to them by orthology.

Reactions
Phenylacetyl-CoA => 2-(1,2-Epoxy-1,2-dihydrophenyl)acetyl-CoA. Phenylacetyl-CoA + Oxygen + NADPH + H+ <=> 2-(1,2-Epoxy-1,2-dihydrophenyl)acetyl-CoA + H2O + NADP+ (R09838, EC 1.14.13.149). Catalysed by ring-1,2-phenylacetyl-CoA epoxidase subunit PaaE: LXD69_06600.
(3S)-3-Hydroxyadipyl-CoA => 3-Oxoadipyl-CoA. (3S)-3-Hydroxyadipyl-CoA + NAD+ <=> 3-Oxoadipyl-CoA + NADH + H+ (R06941, EC 1.1.1.157). Catalysed by 3-hydroxybutyryl-CoA dehydrogenase: LXD69_16225.
Phenylpyruvate <=> L-Phenylalanine. L-Phenylalanine + 2-Oxoglutarate <=> Phenylpyruvate + L-Glutamate (R00694, EC 2.6.1.1, 2.6.1.9). Catalysed by aspartate aminotransferase: LXD69_02530, LXD69_16790; histidinol-phosphate aminotransferase: hisC (LXD69_14510).
Phenylpyruvate => 2-Hydroxyphenylacetate. Phenylpyruvate + Oxygen <=> 2-Hydroxyphenylacetate + CO2 (R01372, EC 1.13.11.27). Catalysed by 4-hydroxyphenylpyruvate dioxygenase: hppD (LXD69_05970).
L-Phenylalanine => 2-Phenylacetamide. L-Phenylalanine + Oxygen <=> 2-Phenylacetamide + CO2 (R00698, EC 1.11.1.21). Catalysed by catalase-peroxidase: katG (LXD69_01320).
L-Phenylalanine => L-Tyrosine. Tetrahydrobiopterin + L-Phenylalanine + Oxygen <=> Dihydrobiopterin + L-Tyrosine + H2O (R01795, EC 1.14.16.1). Catalysed by phenylalanine-4-hydroxylase: LXD69_08940.

Name of this pathway: Phenylalanine metabolism - Flavobacterium sediminilitoris
KEGG pathway fsd00360
Class: Metabolism > Amino acid metabolism
